EMBL GEMs Streptococcus urinalis 2285 97: genome-scale metabolic model of Streptococcus urinalis 2285 97
Built automatically with CarveMe from the RefSeq genome (Machado et al. 2018, PMID 30192979).

The model has 1073 reactions, 815 metabolites and 462 genes. Metabolites by compartment: cytosol 585, extracellular space 147, periplasm 83.
The model file names no subsystems; reactions are grouped by the subsystem or pathway that their identifiers have in BiGG, VMH, KEGG or MetaCyc, so a group may be only a fragment of its pathway.

Subsystems (reactions, genes):
- Exchange and demand reactions: 148, 0
- Cell Envelope Biosynthesis: 103, 34
- Transport: 92, 91
- Nucleotide Salvage Pathway: 75, 38
- Glycerophospholipid metabolism: 73, 8
- Cofactor and Prosthetic Group Biosynthesis: 65, 47
- Transport, Inner Membrane: 60, 23
- Alternate Carbon Metabolism: 60, 45
- Transport, extracellular: 44, 25
- Purine and Pyrimidine Biosynthesis: 22, 20
- Glycolysis / Gluconeogenesis: 20, 32
- Inorganic Ion Transport and Metabolism: 20, 6
- Transport, Outer Membrane Porin: 18, 1
- Threonine and Lysine Metabolism: 13, 12
- Cysteine Metabolism: 12, 8
- Methionine Metabolism: 12, 7
- Arginine and proline metabolism: 12, 6
- Tyrosine, Tryptophan, and Phenylalanine Metabolism: 11, 6
- Glycine and Serine Metabolism: 9, 10
- Membrane Metabolism: 9, 0
- Amino acids and related molecules: 8, 6
- Oxidative Phosphorylation: 8, 8
- Transport, Outer Membrane: 7, 1
- Membrane Lipid Metabolism: 7, 9
- Pyruvate metabolism: 7, 7
- Murein Recycling: 7, 0
- Nucleotides and nucleic acids: 7, 3
- Folate Metabolism: 7, 5
- Pentose phosphate pathway: 7, 7
- Alanine and Aspartate Metabolism: 6, 8
- Carbohydrates and related molecules: 6, 4
- Sterol Biosynthesis: 6, 3
- Reactions with no subsystem: 6, 4
- Aromatic Compound degradation: 5, 1
- Butanoate metabolism: 5, 5
- Galactose metabolism: 4, 3
- Valine, leucine, and isoleucine metabolism: 4, 1
- Nucleotide Metabolism: 4, 4
- Citric Acid Cycle: 4, 1
- Pyrimidine metabolism: 4, 3
- Methylglyoxal Metabolism: 4, 4
- Nitrogen metabolism: 3, 1
- Fatty Acid Metabolism: 3, 0
- Murein Biosynthesis: 3, 4
- Anaplerotic Reactions: 3, 4
- NAD Metabolism: 3, 4
- Glycerolipid metabolism: 2, 5
- Starch and sucrose metabolism: 2, 3
- Membrane bioenergetics: 2, 3
- Purine metabolism: 2, 2
- Polyprenyl Metabolism: 2, 1
- Glutamate metabolism: 2, 2
- Glyoxylate and dicarboxylate metabolism: 2, 1
- Vitamins and Cofactor Biosynthesis: 2, 1
- Biomass and maintenance functions: 2, 3
- Gluconeogenesis: 2, 1
- Glycine, serine, alanine, and threonine metabolism: 2, 1
- Carbohydrate Metabolism: 1, 1
- Alternate Carbon, Butanediol Metabolism: 1, 4
- Pyruvate Met: 1, 1
- Nucleotides: 1, 1
- Purine metabolism (De novo): 1, 2
- Redox Metabolism: 1, 1
- ARG transport: 1, 1
- Cellulose Metabolism: 1, 0
- Other Amino Acid Metabolism: 1, 1
- Fatty acid synthesis: 1, 0
- Fructose and mannose metabolism: 1, 1
- Energy Metabolism: 1, 0
- Glycine, serine and threonine metabolism: 1, 0
- One carbon pool by folate: 1, 0
- Glyoxylate Metabolism: 1, 1
- Calvin cycle/Pentose phosphate pathway: 1, 1
- Sulfur metabolism: 1, 0
- Nicotinate and nicotinamide metabolism: 1, 1
- Nitrite metabolism: 1, 1
- Amino Acid Metabolism: 1, 1
- Folate biosynthesis: 1, 1
- TCA cycle: 1, 2
- Propanoate metabolism: 1, 0
- Central Metabolism: 1, 1
- Histidine metabolism: 1, 1
- Starch metabolism: 1, 1
- Vitamin B6 metabolism: 1, 0
- Pyridoxine Metabolism: 1, 0
- Raffinose Metabolism: 1, 1
- Oxidoreduction of electron transfer metabolites: 1, 1
- SUC transport: 1, 0
- Phosphate and sulfur: 1, 1
- Lipopolysaccharide biosynthesis: 1, 1
- Cofactor and Prosthetic Group Metabolism: 1, 2
- ATP-driven transport: 1, 5

Biomass reaction Biomass reaction: 0.000215957 10-Formyltetrahydrofolate + 0.497466 L-Alanine + 0.000215957 S-Adenosyl-L-methionine + 0.286451 L-Arginine + 0.233442 L-Asparagine + 0.233442 L-Aspartate + 52.4155 ATP + 0.00504062 Calcium + 0.00504062 Chloride + 0.000557809 Coenzyme A + 9.68419e-05 Co2+ + 0.129292 CTP + 0.000686609 Cu2+ + 0.0886878 L-Cysteine + 0.0253397 DATP + 0.0261638 DCTP + 0.0261638 DGTP + 0.0253397 DTTP + 0.000215957 Flavin adenine dinucleotide oxidized + 0.00650293 Fe2+ + 0.00756142 Fe3+ + 0.254849 L-Glutamine + 0.254849 L-Glutamate + 0.59329 Glycine + 0.208303 GTP + 47.0666 H2O + 0.0917461 L-Histidine + 0.281354 L-Isoleucine + 0.189029 Potassium + 0.436303 L-Leucine + 0.332324 L-Lysine + 0.148832 L-Methionine + 0.00840103 Magnesium + 0.000215957 5,10-Methylenetetrahydrofolate + 0.000669178 Mn2+ + 9.68419e-05 Menaquinol 8 + 0.00177318 Nicotinamide adenine dinucleotide + 0.000432883 Nicotinamide adenine dinucleotide phosphate + 0.179414 L-Phenylalanine + 0.214074 L-Proline + 0.000215957 Pyridoxal 5'-phosphate + 0.000215957 Riboflavin + 0.208977 L-Serine + 0.004201 Sulfate + 0.000215957 5,6,7,8-Tetrahydrofolate + 0.000215957 Thiamine diphosphate + 0.245675 L-Threonine + 0.0550478 L-Tryptophan + 0.133541 L-Tyrosine + 0.0968419 Undecaprenyl-diphospho-N-acetylmuramoyl-(N-acetylglucosamine)-L-ala-D-glu-meso-2,6-diaminopimeloyl-D-ala-D-ala + 0.139553 UTP + 0.409798 L-Valine + 0.000330231 Zinc => 52.2462 ADP + 52.2462 H+ + 52.242 Phosphate + 0.749462 Diphosphate